Pathway: RNA polymerase - Lolium rigidum (rigid ryegrass)
KEGG pathway lrd03020
Organism: Lolium rigidum (rigid ryegrass) (Eukaryotes > Plants > Monocots > Grass family)
Projected from a reference pathway through KEGG orthologs, so not all of it need apply to this organism.
Class: Genetic Information Processing > Transcription

Genes:
* 124681328: DNA-directed RNA polymerase I subunit RPA1 [K02999; EC 2.7.7.6]
* 124647551: DNA-directed RNA polymerase I subunit RPA2 [K03002; EC 2.7.7.6]
* 124698942: DNA-directed RNA polymerase I subunit RPA49 [K03005]
* 124654091: DNA-directed RNA polymerase II subunit RPB1-like [K03006; EC 2.7.7.6]
* 124687163: DNA-directed RNA polymerase II subunit RPB1 [K03006; EC 2.7.7.6]
* 124687263: DNA-directed RNA polymerase II subunit RPB1-like [K03006; EC 2.7.7.6]
* 124653294: DNA-directed RNA polymerases I, II, and III subunit RPABC5-like [K03007]
* 124654826: DNA-directed RNA polymerases I, II, and III subunit RPABC5-like [K03007]
* 124654943: DNA-directed RNA polymerases I, II, and III subunit RPABC5 [K03007]
* 124657893: DNA-directed RNA polymerases I, II, and III subunit RPABC5 [K03007]
* 124653217: DNA-directed RNA polymerases II, IV and V subunit 11-like [K03008]
* 124653272: DNA-directed RNA polymerases II, IV and V subunit 11-like [K03008]
* 124665150: DNA-directed RNA polymerases II, IV and V subunit 11-like [K03008]
* 124698798: DNA-directed RNA polymerases II, IV and V subunit 11-like [K03008]
* 124650601: DNA-directed RNA polymerases II, IV and V subunit 12-like [K03009]
* 124669997: DNA-directed RNA polymerases II, IV and V subunit 12 [K03009]
* 124707759: DNA-directed RNA polymerases II, IV and V subunit 12-like [K03009]
* 124703769: DNA-directed RNA polymerase II subunit RPB2 [K03010; EC 2.7.7.6]
* 124703775: LOW QUALITY PROTEIN: DNA-directed RNA polymerase II subunit RPB2-like [K03010; EC 2.7.7.6]
* 124653314: DNA-directed RNA polymerases II, IV and V subunit 3-like [K03011]
* 124686124: DNA-directed RNA polymerase II subunit 4-like [K03012]
* 124686274: DNA-directed RNA polymerase II subunit 4-like [K03012]
* 124688195: DNA-directed RNA polymerases IV and V subunit 4-like [K03012]
* 124652922: DNA-directed RNA polymerases IV and V subunit 5B-like [K03013]
* 124653507: DNA-directed RNA polymerase V subunit 5A-like [K03013]
* 124666556: DNA-directed RNA polymerases II and IV subunit 5A-like [K03013]
* 124667081: DNA-directed RNA polymerases II and IV subunit 5A-like [K03013]
* 124675411: DNA-directed RNA polymerases II and IV subunit 5A-like [K03013]
* 124675412: DNA-directed RNA polymerases II and IV subunit 5A-like [K03013]
* 124678583: DNA-directed RNA polymerases II and IV subunit 5A-like [K03013]
* 124678584: DNA-directed RNA polymerases II and IV subunit 5A-like isoform X1 [K03013]
* 124699217: DNA-directed RNA polymerase V subunit 5A-like [K03013]
* 124699238: DNA-directed RNA polymerase V subunit 5A-like [K03013]
* 124653231: DNA-directed RNA polymerases II, IV and V subunit 6A-like [K03014]
* 124681542: DNA-directed RNA polymerases II, IV and V subunit 6A-like [K03014]
* 124698730: DNA-directed RNA polymerases II, IV and V subunit 6A-like [K03014]
* 124702766: DNA-directed RNA polymerases II, IV and V subunit 6A-like [K03014]
* 124658339: DNA-directed RNA polymerase II subunit RPB7-like [K03015]
* 124706039: DNA-directed RNA polymerase II subunit RPB7-like [K03015]
* 124706582: DNA-directed RNA polymerase II subunit RPB7 [K03015]
* 124706606: DNA-directed RNA polymerase II subunit RPB7 [K03015]
* 124684247: DNA-directed RNA polymerases II and V subunit 8A-like [K03016]
* 124654501: DNA-directed RNA polymerases II, IV and V subunit 9B [K03017]
* 124655329: DNA-directed RNA polymerases II, IV and V subunit 9B [K03017]
* 124677710: DNA-directed RNA polymerases II, IV and V subunit 9A-like [K03017]
* 124694209: DNA-directed RNA polymerases II, IV and V subunit 9B-like [K03017]
* 124694640: DNA-directed RNA polymerases II, IV and V subunit 9B-like [K03017]
* 124694763: DNA-directed RNA polymerases II, IV and V subunit 9A-like [K03017]
* 124694765: DNA-directed RNA polymerases II, IV and V subunit 9A-like [K03017]
* 124694901: DNA-directed RNA polymerases II, IV and V subunit 9B-like [K03017]
* 124687403: DNA-directed RNA polymerase III subunit RPC11 [K03019]
* 124686583: DNA-directed RNA polymerase III subunit 2-like [K03021; EC 2.7.7.6]
* 124693532: DNA-directed RNA polymerase III subunit 2 [K03021; EC 2.7.7.6]
* 124707746: DNA-directed RNA polymerase III subunit RPC5 [K14721]
* 124646566: DNA-directed RNA polymerase IV subunit 1 [K16250; EC 2.7.7.6]
